A KEGG organism pathway
Organism: Acidithiobacillus sp. YTS05 (Prokaryotes > Bacteria > other Pseudomonadota > Acidithiobacillus)
Derived from the reference map by orthology, which does not show that the pathway is active here.

Reaction sequence 1 (genes listed for only part of it):
Step 1: Phosphoenolpyruvate => Oxaloacetate. Orthophosphate + Oxaloacetate <=> H2O + Phosphoenolpyruvate + CO2 (R00345, EC 4.1.1.31). Catalysed by phosphoenolpyruvate carboxylase: ppc (MQE22_07205).
Step 2: Oxaloacetate <=> (S)-Malate. Reaction R00343. No gene is listed for this step.
Step 3: (S)-Malate <=> Pyruvate + CO2. (S)-Malate + NADP+ <=> Pyruvate + CO2 + NADPH + H+ (R00216, EC 1.1.1.40). Catalysed by malate dehydrogenase (oxaloacetate-decarboxylating)(NADP+): MQE22_07550.
Step 4: Pyruvate <=> Phosphoenolpyruvate. Reaction R00206. No gene is listed for this step.

Further reactions:
Pyruvate + Thiamin diphosphate => 2-(alpha-Hydroxyethyl)thiamine diphosphate. Pyruvate + Thiamin diphosphate <=> 2-(alpha-Hydroxyethyl)thiamine diphosphate + CO2 (R00014, EC 1.2.4.1). Catalysed by pyruvate dehydrogenase E1 component subunit alpha: MQE22_06800, pdhA (MQE22_12175); pyruvate dehydrogenase E1 component subunit beta: MQE22_06815, MQE22_12170.
2-(alpha-Hydroxyethyl)thiamine diphosphate + Enzyme N6-(lipoyl)lysine <=> [Dihydrolipoyllysine-residue acetyltransferase] S-acetyldihydrolipoyllysine + Thiamin diphosphate (R03270, EC 1.2.4.1). Catalysed by pyruvate dehydrogenase E1 component subunit alpha: MQE22_06800, pdhA; pyruvate dehydrogenase E1 component subunit beta: MQE22_06815, MQE22_12170.
Enzyme N6-(dihydrolipoyl)lysine <=> Enzyme N6-(lipoyl)lysine. Enzyme N6-(dihydrolipoyl)lysine + NAD+ <=> Enzyme N6-(lipoyl)lysine + NADH + H+ (R07618, EC 1.8.1.4). Catalysed by dihydrolipoyl dehydrogenase: MQE22_05260.
Acetyl phosphate <=> Acetate. ATP + Acetate <=> ADP + Acetyl phosphate (R00315, EC 2.7.2.1). Catalysed by acetate kinase: MQE22_06825.
Pyruvate <=> Phosphoenolpyruvate. ATP + Pyruvate + H2O <=> AMP + Phosphoenolpyruvate + Orthophosphate (R00199, EC 2.7.9.2). Catalysed by pyruvate, water dikinase: MQE22_05645, ppsA (MQE22_06785).
Phosphoenolpyruvate => Pyruvate. ATP + Pyruvate <=> ADP + Phosphoenolpyruvate (R00200, EC 2.7.1.40). Catalysed by pyruvate kinase: pyk (MQE22_00690), pyk (MQE22_05270).
Acetate <=> Acetyl adenylate. ATP + Acetate <=> Diphosphate + Acetyl adenylate (R00316, EC 6.2.1.1). Catalysed by acetyl-CoA synthetase: acs (MQE22_05230).
Acetyl adenylate <=> Acetyl-CoA. Acetyl adenylate + CoA <=> AMP + Acetyl-CoA (R00236, EC 6.2.1.1). Catalysed by acetyl-CoA synthetase: acs.
Acetyl-CoA => Malonyl-CoA. ATP + Acetyl-CoA + HCO3- <=> ADP + Orthophosphate + Malonyl-CoA (R00742, EC 6.4.1.2). Catalysed by acetyl-CoA carboxylase, biotin carboxylase subunit: accC (MQE22_12455); acetyl-CoA carboxylase carboxyl transferase subunit alpha: MQE22_07325; acetyl-CoA carboxylase carboxyl transferase subunit beta: accD (MQE22_07700); acetyl-CoA carboxylase biotin carboxyl carrier protein: accB (MQE22_12460).
Acetyl-CoA => alpha-Isopropylmalate. alpha-Isopropylmalate + CoA <=> Acetyl-CoA + 3-Methyl-2-oxobutanoic acid + H2O (R01213, EC 2.3.3.13). Catalysed by 2-isopropylmalate synthase: MQE22_02495.
(R)-Lactate <=> Pyruvate. (R)-Lactate + NAD+ <=> Pyruvate + NADH + H+ (R00704, EC 1.1.1.28). Catalysed by D-lactate dehydrogenase: MQE22_05625.
Phosphoenolpyruvate => Pyruvate. Nucleoside triphosphate + Pyruvate <=> NDP + Phosphoenolpyruvate (R02320, EC 2.7.1.40). Catalysed by pyruvate kinase: pyk.
(S)-Malate <=> Fumarate. (S)-Malate <=> Fumarate + H2O (R01082, EC 4.2.1.2). Catalysed by fumarate hydratase, class II: fumC (MQE22_09815).
Ethanol <=> Acetaldehyde. Ethanol + NADP+ <=> Acetaldehyde + NADPH + H+ (R00746, EC 1.1.1.2). Catalysed by alcohol dehydrogenase (NADP+): MQE22_04755.
Ethanol <=> Acetaldehyde. Ethanol + NAD+ <=> Acetaldehyde + NADH + H+ (R00754, EC 1.1.1.1). Catalysed by S-(hydroxymethyl)glutathione dehydrogenase / alcohol dehydrogenase: MQE22_01100.
(R)-S-Lactoylglutathione => (R)-Lactate. (R)-S-Lactoylglutathione + H2O <=> Glutathione + (R)-Lactate (R01736, EC 3.1.2.6). Catalysed by hydroxyacylglutathione hydrolase: gloB (MQE22_10160).
(R)-S-Lactoylglutathione <=> Methylglyoxal. (R)-S-Lactoylglutathione <=> Glutathione + Methylglyoxal (R02530, EC 4.4.1.5). Catalysed by lactoylglutathione lyase: gloA (MQE22_10140).

The pathway described above: Pyruvate metabolism - Acidithiobacillus sp. YTS05
KEGG pathway aciy00620
Class: Metabolism > Carbohydrate metabolism
